L-serine biosynthesis in Formivibrio citricus

Class: Amino-acid biosynthesis. Proteins placed by automatic annotation (unreviewed entries).

Sub-pathway: L-serine from 3-phospho-D-glycerate
Step 2 of 3: phosphoserine transaminase (EC 2.6.1.52). Genes: serC (SAMN05660284_02055, A0A1I5B4X2)
  O-phospho-L-serine + 2-oxoglutarate = 3-phosphooxypyruvate + L-glutamate [RHEA:14329]
  4-(phosphooxy)-L-threonine + 2-oxoglutarate = (R)-3-hydroxy-2-oxo-4-phosphooxybutanoate + L-glutamate [RHEA:16573]
